Bladder cancer - Eptesicus fuscus (big brown bat)
KEGG pathway efus05219
Organism: Eptesicus fuscus (big brown bat) (Eukaryotes > Animals > Mammals > Chiroptera)
The steps and any description are KEGG's general ones. This genome's genes are matched to them by orthology.
Class: Human Diseases > Cancer: specific types

Interactions and regulation (reference wiring, genes placed by orthology)
- Key: -> activation, -| inhibition, => induced expression, =| repressed expression, --- binding, -+- dissociation, ..> indirect effect, -/- lost interaction, ... state change.
- HRAS -> BRAF/RAF1/ARAF
- BRAF/RAF1/ARAF -> MAP2K1/MAP2K2 (phosphorylation)
- MAP2K1/MAP2K2 -> MAPK1/MAPK3 (phosphorylation)
- MAPK1/MAPK3 -> RPS6KA5 (phosphorylation)
- FGFR3 ..> HRAS/KRAS/NRAS
- HRAS/KRAS/NRAS -> BRAF/RAF1/ARAF
- RASSF1 -/- HRAS/KRAS/NRAS
- DAPK2/DAPK1/DAPK3 -/- MAPK1/MAPK3
- 103297403 [CDKN2A] -/- MDM2
- MDM2 -| TP53
- CDKN1A -/- the complex of CDK4 + CCND1
- the complex of CDK4 + CCND1 phosphorylates RB1
- 103297403 [CDKN2A] -/- the complex of CDK4 + CCND1
- E2F1/E2F2/E2F3 -+- RB1
- EGF -> ERBB2; EGFR

Genes
- TYMP (103298712): thymidine phosphorylase [K00758; EC 2.4.2.4]
- MMP1 (103292965): interstitial collagenase [K01388; EC 3.4.24.7]
- MMP2 (103295886): 72 kDa type IV collagenase [K01398; EC 3.4.24.24]
- MMP9 (103301946): matrix metalloproteinase-9 [K01403; EC 3.4.24.35]
- CDK4 (103292479): cyclin-dependent kinase 4 isoform X2 [K02089; EC 2.7.11.22]
- HRAS (103302548): GTPase HRas isoform X1 [K02833]
- EGF (114234667): pro-epidermal growth factor isoform X1 [K04357]
- EGFR (103294241): epidermal growth factor receptor [K04361; EC 2.7.10.1]
- BRAF (103294085): serine/threonine-protein kinase B-raf isoform X2 [K04365; EC 2.7.11.1]
- RAF1 (103295757): RAF proto-oncogene serine/threonine-protein kinase isoform X1 [K04366; EC 2.7.11.1]
- MAP2K1 (103283794): dual specificity mitogen-activated protein kinase kinase 1 isoform X2 [K04368; EC 2.7.12.2]
- MAP2K2 (103294231): dual specificity mitogen-activated protein kinase kinase 2 [K04369; EC 2.7.12.2]
- MAPK1 (103287001): mitogen-activated protein kinase 1 isoform X1 [K04371; EC 2.7.11.24]
- MAPK3 (103296283): mitogen-activated protein kinase 3 [K04371; EC 2.7.11.24]
- MYC (103292358): myc proto-oncogene protein [K04377]
- RPS6KA5 (103292278): ribosomal protein S6 kinase alpha-5 isoform X2 [K04445; EC 2.7.11.1]
- TP53 (103296897): cellular tumor antigen p53 isoform X2 [K04451]
- CCND1 (103290903): G1/S-specific cyclin-D1 [K04503]
- ERBB2 (103297187): receptor tyrosine-protein kinase erbB-2 isoform X1 [K05083; EC 2.7.10.1]
- FGFR3 (103294577): fibroblast growth factor receptor 3 isoform X1 [K05094; EC 2.7.10.1]
- VEGFA (103296626): vascular endothelial growth factor A [K05448]
- 103284615: cadherin-1 [K05689]
- SRC (103293309): proto-oncogene tyrosine-protein kinase Src [K05704; EC 2.7.10.2]
- RB1 (103289677): retinoblastoma-associated protein isoform X1 [K06618]
- E2F3 (103290149): transcription factor E2F3 [K06620]
- 103297403: cyclin-dependent kinase inhibitor 2A [K06621]
- CDKN1A (103295571): cyclin-dependent kinase inhibitor 1 [K06625]
- MDM2 (103292522): E3 ubiquitin-protein ligase Mdm2 isoform X1 [K06643; EC 2.3.2.27]
- KRAS (103285154): GTPase KRas isoform X1 [K07827]
- NRAS (103291212): GTPase NRas [K07828]
- HBEGF (103286010): proheparin-binding EGF-like growth factor isoform X2 [K08523]
- DAPK2 (103283827): death-associated protein kinase 2 isoform X1 [K08803; EC 2.7.11.1]
- DAPK1 (103286490): death-associated protein kinase 1 [K08803; EC 2.7.11.1]
- DAPK3 (103294235): death-associated protein kinase 3 [K08803; EC 2.7.11.1]
- ARAF (103296401): serine/threonine-protein kinase A-Raf [K08845; EC 2.7.11.1]
- E2F2 (103292075): transcription factor E2F2 [K09389]
- RASSF1 (103298589): ras association domain-containing protein 1 isoform X1 [K09850]
- 129150475: interleukin-8-like [K10030]
- CXCL8 (129150773): interleukin-8 [K10030]
- THBS1 (103287300): thrombospondin-1 [K16857]
- E2F1 (103293372): transcription factor E2F1 [K17454]
- UPK3A (103298684): uroplakin-3a [K19520]
